MapMan bin: Coenzyme metabolism > biotin biosynthesis > bifunctional diaminopelargonic acid (DAPA) aminotransferase and dethiobiotin synthetase
Species: Lupinus albus
Database: MapMan bin assignment (PLAZA 5.0)
Identifier: 7.6.2
Parent bin: Coenzyme metabolism > biotin biosynthesis

Genes assigned to this bin (1):
- Lalb_Chr07g0180301
